A KEGG organism pathway
Organism: Proteus vulgaris (Prokaryotes > Bacteria > Enterobacteria > Proteus)
Genes are placed on KEGG's reference pathway by orthology. The organism may not use every step.

Reaction sequence 1:
1) D-Erythrose 4-phosphate <=> 4-Phospho-D-erythronate. D-Erythrose 4-phosphate + NAD+ + H2O <=> 4-Phospho-D-erythronate + NADH + H+ (R01825, EC 1.2.1.72). Catalysed by D-erythrose 4-phosphate dehydrogenase: CRN77_00070.
2) 4-Phospho-D-erythronate <=> 2-Oxo-3-hydroxy-4-phosphobutanoate. 4-Phospho-D-erythronate + NAD+ <=> 2-Oxo-3-hydroxy-4-phosphobutanoate + NADH + H+ (R04210, EC 1.1.1.290). Catalysed by erythronate-4-phosphate dehydrogenase: CRN77_09945.
3) 2-Oxo-3-hydroxy-4-phosphobutanoate <=> O-Phospho-4-hydroxy-L-threonine. O-Phospho-4-hydroxy-L-threonine + 2-Oxoglutarate <=> 2-Oxo-3-hydroxy-4-phosphobutanoate + L-Glutamate (R05085, EC 2.6.1.52). Catalysed by phosphoserine aminotransferase: CRN77_16280.
4) O-Phospho-4-hydroxy-L-threonine => 2-Amino-3-oxo-4-phosphonooxybutyrate. O-Phospho-4-hydroxy-L-threonine + NAD+ <=> 2-Amino-3-oxo-4-phosphonooxybutyrate + NADH + H+ (R05681, EC 1.1.1.262). Catalysed by 4-hydroxythreonine-4-phosphate dehydrogenase: pdxA (CRN77_07340).
5) 2-Amino-3-oxo-4-phosphonooxybutyrate => 3-Amino-2-oxopropyl phosphate. 2-Amino-3-oxo-4-phosphonooxybutyrate <=> 3-Amino-2-oxopropyl phosphate + CO2 (R07406, EC 1.1.1.262). Catalysed by 4-hydroxythreonine-4-phosphate dehydrogenase: pdxA.
6) 3-Amino-2-oxopropyl phosphate => Pyridoxine phosphate. 3-Amino-2-oxopropyl phosphate + 1-Deoxy-D-xylulose 5-phosphate <=> Pyridoxine phosphate + Orthophosphate + 2 H2O (R05838, EC 2.6.99.2). Catalysed by pyridoxine 5-phosphate synthase: CRN77_09390.
7) Pyridoxine phosphate => Pyridoxal phosphate. Pyridoxine phosphate + Oxygen <=> Hydrogen peroxide + Pyridoxal phosphate (R00278, EC 1.4.3.5). Catalysed by pyridoxamine 5'-phosphate oxidase: pdxH (CRN77_13655).

Further reactions:
O-Phospho-4-hydroxy-L-threonine => 4-Hydroxy-L-threonine. O-Phospho-4-hydroxy-L-threonine + H2O <=> 4-Hydroxy-L-threonine + Orthophosphate (R05086, EC 4.2.3.1). Catalysed by threonine synthase: CRN77_01150.
Pyridoxal => Pyridoxal phosphate. ATP + Pyridoxal <=> ADP + Pyridoxal phosphate (R00174, EC 2.7.1.35). Catalysed by pyridoxine kinase: CRN77_13645.
Pyridoxine <=> Pyridoxal. Pyridoxine + Oxygen <=> Pyridoxal + Hydrogen peroxide (R01711, EC 1.4.3.5). Catalysed by pyridoxamine 5'-phosphate oxidase: pdxH.
Pyridoxine => Pyridoxine phosphate. ATP + Pyridoxine <=> ADP + Pyridoxine phosphate (R01909, EC 2.7.1.35). Catalysed by pyridoxine kinase: CRN77_13645.
Pyridoxamine phosphate => Pyridoxal phosphate. Pyridoxamine phosphate + H2O + Oxygen <=> Pyridoxal phosphate + Ammonia + Hydrogen peroxide (R00277, EC 1.4.3.5). Catalysed by pyridoxamine 5'-phosphate oxidase: pdxH.
Pyridoxamine <=> Pyridoxal. Pyridoxamine + H2O + Oxygen <=> Pyridoxal + Ammonia + Hydrogen peroxide (R01710, EC 1.4.3.5). Catalysed by pyridoxamine 5'-phosphate oxidase: pdxH.
Pyridoxamine => Pyridoxamine phosphate. ATP + Pyridoxamine <=> ADP + Pyridoxamine phosphate (R02493, EC 2.7.1.35). Catalysed by pyridoxine kinase: CRN77_13645.

This pathway is Vitamin B6 metabolism - Proteus vulgaris.
KEGG pathway pvg00750
Class: Metabolism > Metabolism of cofactors and vitamins

Modules complete in this genome:
Pyridoxal phosphate biosynthesis, erythrose-4P => pyridoxal-P (M00124)
